# Monobactam biosynthesis - Xenorhabdus stockiae
KEGG pathway xsk00261
Organism: Xenorhabdus stockiae (Prokaryotes > Bacteria > Enterobacteria > Xenorhabdus)
Derived from the reference map by orthology, which does not show that the pathway is active here.
Only part of this genome's gene assignments is listed here.
Class: Metabolism > Biosynthesis of other secondary metabolites

Monobactams are beta-lactam antibiotics containing a monocyclic beta-lactam nucleus, which is structurally different from penicillin and cephalosporin core structures with another fused ring. This diagram shows biosynthesis of nocardicin A, a naturally occurring monobactam, via the pentapeptide formed by condensation of L-4-hydroxyphenylglycine (L-pHPG), L-arginine and L-serine. Other naturally occurring monobactams are also shown but the biosynthetic pathway is not yet fully characterized. Sulfazecin and other 3-aminomonobactamic acid derivatives are derived from serine or threonine, and tabtoxinine-beta-lactam is a phytotoxin. Aztreonam, a synthetic monobactam originally isolated as SQ 26,180 from Chromobacterium violaceum, is the first clinically used monobactam.

## Reactions
L-Aspartate => 4-Phospho-L-aspartate. ATP + L-Aspartate <=> ADP + 4-Phospho-L-aspartate (R00480, EC 2.7.2.4). Catalysed by aspartate kinase: lysC (AB0856_000790); bifunctional aspartokinase / homoserine dehydrogenase 1: thrA (AB0856_000663).
Sulfate => Adenylyl sulfate. ATP + Sulfate <=> Diphosphate + Adenylyl sulfate (R00529, EC 2.7.7.4). Catalysed by sulfate adenylyltransferase subunit 1: cysN (AB0856_003417); sulfate adenylyltransferase subunit 2: cysD (AB0856_003418).
(2S,4S)-4-Hydroxy-2,3,4,5-tetrahydrodipicolinate => 2,3,4,5-Tetrahydrodipicolinate. 2,3,4,5-Tetrahydrodipicolinate + NAD+ + H2O <=> (2S,4S)-4-Hydroxy-2,3,4,5-tetrahydrodipicolinate + NADH + H+ (R04198, EC 1.17.1.8). Catalysed by 4-hydroxy-tetrahydrodipicolinate reductase: dapB (AB0856_000636).
(2S,4S)-4-Hydroxy-2,3,4,5-tetrahydrodipicolinate => 2,3,4,5-Tetrahydrodipicolinate. 2,3,4,5-Tetrahydrodipicolinate + NADP+ + H2O <=> (2S,4S)-4-Hydroxy-2,3,4,5-tetrahydrodipicolinate + NADPH + H+ (R04199, EC 1.17.1.8). Catalysed by 4-hydroxy-tetrahydrodipicolinate reductase: dapB.

## Other genes on the map
asd (AB0856_000005): aspartate-semialdehyde dehydrogenase [K00133; EC 1.2.1.11]
